Organism: Aureimonas AU20, genome GCF_001442755.1 (Alphaproteobacteria); 21 of 24 orthologous groups of one pathway present.

- CysG, Uroporphyrinogen-III C-methyltransferase (COG0007; EC 2.1.1.107): M673_RS00570 (WP_244493203.1, 488 aa)
  uroporphyrinogen III + 2 S-adenosyl-L-methionine = precorrin-2 + 2 S-adenosyl-L-homocysteine + H(+)
- CobF, Precorrin-2 methylase (COG2243; EC 2.1.1.130): M673_RS03525 (WP_061973610.1, 239 aa)
  precorrin-2 + S-adenosyl-L-methionine = precorrin-3A + S-adenosyl-L-homocysteine + H(+)
- CobJ, Precorrin-3B methylase (COG1010; EC 2.1.1.131): M673_RS03530 (WP_061973611.1, 604 aa)
  precorrin-3B + S-adenosyl-L-methionine = precorrin-4 + S-adenosyl-L-homocysteine + 3 H(+)
- CobM, Precorrin-4 methylase (COG2875; EC 2.1.1.133;EC 2.1.1.271): M673_RS03535 (WP_061973612.1, 260 aa)
  precorrin-4 + S-adenosyl-L-methionine = precorrin-5 + S-adenosyl-L-homocysteine; Co-precorrin-4 + S-adenosyl-L-methionine = Co-precorrin-5A + S-adenosyl-L-homocysteine + H(+)
- CobK, Precorrin-6x reductase (COG2099; EC 1.3.1.54): M673_RS03540 (WP_061973613.1, 247 aa)
  precorrin-6B + NADP(+) = precorrin-6A + NADPH + 2 H(+)
- CobL, Precorrin-6B methylase 1 (COG2241; EC 2.1.1.132): M673_RS03520 (WP_061973609.1, 405 aa)
  precorrin-6B + 2 S-adenosyl-L-methionine = precorrin-8X + 2 S-adenosyl-L-homocysteine + CO2 + 3 H(+)
- CobL, Precorrin-6B methylase 2 (COG2242; EC 2.1.1.132): M673_RS03520 (WP_061973609.1, 405 aa), M673_RS17845 (WP_061978063.1, 212 aa)
  precorrin-6B + 2 S-adenosyl-L-methionine = precorrin-8X + 2 S-adenosyl-L-homocysteine + CO2 + 3 H(+)
- CobH, Precorrin-8X methylmutase CbiC/CobH (COG2082; EC 5.4.99.61): M673_RS03515 (WP_244493257.1, 277 aa)
  precorrin-8X + 3 H(+) = hydrogenobyrinate
- CobB, Cobyrinic acid a,c-diamide synthase (COG1797; EC 6.3.5.9;EC6.3.5.11): M673_RS03550 (WP_061973615.1, 445 aa)
  hydrogenobyrinate + 2 L-glutamine + 2 ATP + 2 H2O = hydrogenobyrinate a,c-diamide + 2 L-glutamate + 2 ADP + 2 phosphate + 2 H(+); cob(II)yrinate + 2 L-glutamine + 2 ATP + 2 H2O = cob(II)yrinate a,c diamide + 2 L-glutamate + 2 ADP + 2 phosphate + 2 H(+)
- CobN, Cobalamin biosynthesis protein CobN, Mg-chelatase (COG1429; EC 6.6.1.2): M673_RS03450 (WP_061973589.1, 1256 aa)
  hydrogenobyrinate a,c-diamide + Co(2+) + ATP + H2O = cob(II)yrinate a,c diamide + ADP + phosphate + 5 H(+)
- CobT2, Cobalamin biosynthesis cobaltochelatase CobT subunit (COG4547; EC 6.6.1.2): M673_RS16230 (WP_061977176.1, 634 aa)
  hydrogenobyrinate a,c-diamide + Co(2+) + ATP + H2O = cob(II)yrinate a,c diamide + ADP + phosphate + 5 H(+)
- BtuR, ATP:corrinoid adenosyltransferase (COG2109; EC 2.5.1.17): M673_RS03445 (WP_061973587.1, 213 aa)
  (1) 2 cob(II)alamin + reduced [electron-transfer flavoprotein] + 2 ATP = 2 adenosylcob(III)alamin + 2 triphosphate + oxidized [electron-transfer flavoprotein] + 3 H(+). (2) 2 cob(II)yrinate a,c diamide + reduced [electron-transfer flavoprotein] + 2 ATP = 2 adenosylcob(III)yrinate a,c-diamide + 2 triphosphate + oxidized [electron-transfer flavoprotein] + 3 H(+)
- PduO, Cob(II)alamin adenosyltransferase (COG2096; EC 2.5.1.17): M673_RS16415 (WP_061977242.1, 190 aa)
  (1) 2 cob(II)alamin + reduced [electron-transfer flavoprotein] + 2 ATP = 2 adenosylcob(III)alamin + 2 triphosphate + oxidized [electron-transfer flavoprotein] + 3 H(+). (2) 2 cob(II)yrinate a,c diamide + reduced [electron-transfer flavoprotein] + 2 ATP = 2 adenosylcob(III)yrinate a,c-diamide + 2 triphosphate + oxidized [electron-transfer flavoprotein] + 3 H(+)
- CobQ, Cobyric acid synthase (COG1492; EC 6.3.5.10): M673_RS03495 (WP_061973601.1, 500 aa)
  adenosylcob(III)yrinate a,c-diamide + 4 L-glutamine + 4 ATP + 4 H2O = adenosylcob(III)yrate + 4 L-glutamate + 4 ADP + 4 phosphate + 4 H(+)
- CbiB, Cobalamin biosynthesis protein CobD/CbiB (COG1270; EC 6.3.1.10): M673_RS03560 (WP_061973619.1, 320 aa)
  (1) (R)-1-aminopropan-2-yl phosphate + adenosylcob(III)yrate + ATP = adenosylcob(III)inamide phosphate + ADP + phosphate + H(+). (2) (R)-1-aminopropan-2-ol + adenosylcob(III)yrate + ATP = adenosylcob(III)inamide + ADP + phosphate + H(+)
- CobU, Adenosyl cobinamide kinase/adenosyl cobinamide phosphate guanylyltransferase (COG2087; EC 2.7.7.62;EC 2.7.1.156): M673_RS03460 (WP_061973593.1, 170 aa)
  adenosylcob(III)inamide phosphate + GTP + H(+) = adenosylcob(III)inamide-GDP + diphosphate; (1) adenosylcob(III)inamide + GTP = adenosylcob(III)inamide phosphate + GDP + H(+). (2) adenosylcob(III)inamide + ATP = adenosylcob(III)inamide phosphate + ADP + H(+)
- CobS, Cobalamin synthase CobS (adenosylcobinamide-GDP ribazoletransferase) (COG0368; EC 2.7.8.26): M673_RS04805 (WP_061974043.1, 257 aa)
  (1) alpha-ribazole + adenosylcob(III)inamide-GDP = adenosylcob(III)alamin + GMP + H(+). (2) alpha-ribazole 5'-phosphate + adenosylcob(III)inamide-GDP = adenosylcob(III)alamin 5'-phosphate + GMP + H(+)
- SirB, Sirohydrochlorin ferrochelatase (COG2138; EC 4.99.1.3): M673_RS03510 (WP_061973607.1, 403 aa)
  (1) Co-sirohydrochlorin + 2 H(+) = sirohydrochlorin + Co(2+). (2) Co-precorrin-2 + 3 H(+) = precorrin-2 + Co(2+)
- CbiG, Cobalt-precorrin 5A hydrolase (COG2073; EC 3.7.1.12): M673_RS03530 (WP_061973611.1, 604 aa)
  Co-precorrin-5A + H2O = Co-precorrin-5B + acetaldehyde + H(+)
- CbiD, Cobalt-precorrin-5B methyltransferase (COG1903; EC 2.1.1.195): M673_RS03545 (WP_061973614.1, 367 aa)
  Co-precorrin-5B + S-adenosyl-L-methionine = Co-precorrin-6A + S-adenosyl-L-homocysteine
- CobT, NaMN:DMB phosphoribosyltransferase (COG2038; EC 2.4.2.21): M673_RS04810 (WP_061974044.1, 338 aa)
  5,6-dimethylbenzimidazole + nicotinate beta-D-ribonucleotide = alpha-ribazole 5'-phosphate + nicotinate + H(+)
Not found in this genome: CobY (COG2266), CbiK (COG4822), CbiZ (COG1865)

Pathway or system: Cobalamine/B12 biosynthesis.
